Organism: Pseudomonas nabeulensis. Proteins placed by automatic annotation (unreviewed entries).

Sub-pathway: 3-deoxy-D-manno-octulosonate from D-ribulose 5-phosphate
Step 2 of 3: 3-deoxy-8-phosphooctulonate synthase (EC 2.5.1.55). Genes: kdsA (DYL61_11090, A0A4Z0B4R6)
  D-arabinose 5-phosphate + phosphoenolpyruvate + H2O = 3-deoxy-alpha-D-manno-2-octulosonate-8-phosphate + phosphate [RHEA:14053]

Pathway: 3-deoxy-D-manno-octulosonate biosynthesis (carbohydrate biosynthesis) in Pseudomonas nabeulensis.
